Organism: Homo sapiens

Components:
1. SNX2 (Sorting nexin-2, UniProt O60749)
2. SNX1 (Sorting nexin-1, UniProt Q13596)
3. PAMR1 (Inactive serine protease PAMR1, UniProt Q6UXH9)
4. SNX32 (Sorting nexin-32, UniProt Q86XE0)
5. KLHL1 (Kelch-like protein 1, UniProt Q9NR64)
6. SNX6 (Sorting nexin-6, UniProt Q9UNH7)
7. SNX5 (Sorting nexin-5, UniProt Q9Y5X3)

hu.MAP: huMAP3_05609.1
Evidence: machine learning method evidence used in automatic assertion (ECO:0008004)

Complex: Predicted complex KLHL1-PAMR1-SNX1-SNX2 and others
Complex Portal accession: CPX-23930